Prostaglandin biosynthesis in Anopheles dirus

Class: Lipid metabolism. Proteins placed by automatic annotation (unreviewed entries).

Other members. Genes: ADIR001617 (A0A182N1V9)
